UDP-alpha-D-glucuronate biosynthesis in Achromobacter insuavis

Class: Nucleotide-sugar biosynthesis. Proteins placed by automatic annotation (unreviewed entries).

Sub-pathway: UDP-alpha-D-glucuronate from UDP-alpha-D-glucose
Step 1 of 1: UDP-glucose 6-dehydrogenase (EC 1.1.1.22). Genes: ugd (LMG26845_01847, A0A6J4ZMT7), rkpK (LMG26845_02668, A0A6J5IGW5)
  UDP-alpha-D-glucose + 2 NAD(+) + H2O = UDP-alpha-D-glucuronate + 2 NADH + 3 H(+) [RHEA:23596]
